Glutamine biosynthesis in Candidatus Rhabdochlamydia porcellionis 15C

Genome GCF_015356815.2 (Chlamydiota); 1 of 6 orthologous groups present.

- GdhA, Glutamate dehydrogenase (COG0334; EC 1.4.1.2;EC 1.4.1.4): RHAB15C_RS00655 (WP_194845925.1, 370 aa)
  L-glutamate + NAD(+) + H2O = 2-oxoglutarate + NH4(+) + NADH + H(+); L-glutamate + NADP(+) + H2O = 2-oxoglutarate + NH4(+) + NADPH + H(+)
Not found in this genome: GlnA (COG0174), GltB1 (COG0067), GltB2 (COG0069), GltB3 (COG0070), GltD (COG0493)
